MapMan bin: Protein modification > phosphorylation > protein kinase (ULK)
Species: Amborella trichopoda
Database: MapMan bin assignment (PLAZA 5.0)
Identifier: 18.4.17
Parent bin: Protein modification > phosphorylation

Genes assigned to this bin (6):
- ATR0559G304
- ATR0561G095
- ATR0561G216
- ATR0661G125
- ATR0680G151
- ATR0706G144
